# Predicted complex CPB1-DOHH-EIF5A-EIF5A2 and others
Organism: Homo sapiens
Complex Portal accession: CPX-24110

Components:
- OR10H3 (Olfactory receptor 10H3, UniProt O60404)
- CPB1 (Carboxypeptidase B, UniProt P15086)
- EIF5A (Eukaryotic translation initiation factor 5A-1, UniProt P63241)
- MCFD2 (Multiple coagulation factor deficiency protein 2, UniProt Q8NI22)
- TFAP2B (Transcription factor AP-2-beta, UniProt Q92481)
- DOHH (Deoxyhypusine hydroxylase, UniProt Q9BU89)
- EIF5A2 (Eukaryotic translation initiation factor 5A-2, UniProt Q9GZV4)
- R3HDML (Peptidase inhibitor R3HDML, UniProt Q9H3Y0)

hu.MAP: huMAP3_12543.1
Evidence: machine learning method evidence used in automatic assertion (ECO:0008004)